MapMan bin: Lipid metabolism > sphingolipid metabolism > sphingolipid transport
Species: Cucumis sativus
Database: MapMan bin assignment (MapMan store resource 536)
Identifier: 5.4.4
Parent bin: Lipid metabolism > sphingolipid metabolism
Child terms with annotated genes: Lipid metabolism > sphingolipid metabolism > sphingolipid transport > sphingosine transfer protein (ACD11) (2); Lipid metabolism > sphingolipid metabolism > sphingolipid transport > glycolipid transfer protein (GLTP) (3)

Lipid metabolism > sphingolipid metabolism > sphingolipid transport > sphingosine transfer protein (ACD11) (2):
csav3_5g034220, csav3_7g026030

Lipid metabolism > sphingolipid metabolism > sphingolipid transport > glycolipid transfer protein (GLTP) (3):
csav3_3g011960 csav3_6g030920 csav3_7g024860
